Riboflavin biosynthesis in Streptomyces pratensis ATCC 33331

Class: Cofactor biosynthesis. Proteins placed by automatic annotation (unreviewed entries).

Sub-pathway: 2-hydroxy-3-oxobutyl phosphate from D-ribulose 5-phosphate
Step 1 of 1: 3,4-dihydroxy-2-butanone-4-phosphate synthase (EC 4.1.99.12); GTP cyclohydrolase II (EC 3.5.4.25). Genes: ribBA (Sfla_5411, A0A8D3WKJ6)
  D-ribulose 5-phosphate = (2S)-2-hydroxy-3-oxobutyl phosphate + formate + H(+) [RHEA:18457]
  GTP + 4 H2O = 2,5-diamino-6-hydroxy-4-(5-phosphoribosylamino)-pyrimidine + formate + 2 phosphate + 3 H(+) [RHEA:23704]

Sub-pathway: 5-amino-6-(D-ribitylamino)uracil from GTP
Step 2 of 4: diaminohydroxyphosphoribosylaminopyrimidine deaminase (EC 3.5.4.26); 5-amino-6-(5-phosphoribosylamino)uracil reductase (EC 1.1.1.193). Genes: Sfla_5408 (A0A8D3WKL8)
  2,5-diamino-6-hydroxy-4-(5-phosphoribosylamino)-pyrimidine + H2O + H(+) = 5-amino-6-(5-phospho-D-ribosylamino)uracil + NH4(+) [RHEA:21868]
  5-amino-6-(5-phospho-D-ribitylamino)uracil + NADP(+) = 5-amino-6-(5-phospho-D-ribosylamino)uracil + NADPH + H(+) [RHEA:17845]

Sub-pathway: riboflavin from 2-hydroxy-3-oxobutyl phosphate and 5-amino-6-(D-ribitylamino)uracil
Step 1 of 2: 6,7-dimethyl-8-ribityllumazine synthase (EC 2.5.1.78). Genes: ribH (Sfla_5412, A0A8D4BD05)
  (2S)-2-hydroxy-3-oxobutyl phosphate + 5-amino-6-(D-ribitylamino)uracil = 6,7-dimethyl-8-(1-D-ribityl)lumazine + phosphate + 2 H2O + H(+) [RHEA:26152]
